galactitol degradation in Chrysoparadoxa australica
Subsystem of phaeogem Chrysoparadoxa australica, a genome-scale metabolic model of Chrysoparadoxa australica. It holds 4 reactions and 3 genes.

1. galactitol-1-phosphate:NAD+ oxidoreductase (1.1.1.251-RXN)
   galactitol 1-phosphate + NAD+ <-> keto-D-tagatose 6-phosphate + NADH + H+  (cytosol)
   Genes: C_australica_Contig_9990_1_1

2. RXN-16992
   D-tagatofuranose 6-phosphate <-> keto-D-tagatose 6-phosphate  (cytosol)

3. ATP:D-tagatose-6-phosphate 1-phosphotransferase (TAGAKIN-RXN)
   D-tagatofuranose 6-phosphate + ATP -> H+ + D-tagatofuranose 1,6-bisphosphate + ADP  (cytosol)
   Genes: C_australica_Contig_5627_1_1

4. D-Tagatose 1,6-bisphosphate triosephosphate lyase (TAGAALDOL-RXN)
   D-tagatofuranose 1,6-bisphosphate -> glycerone phosphate + D-glyceraldehyde 3-phosphate  (cytosol)
   Genes: C_australica_Contig_320_11_2